Vitamins and Cofactor Biosynthesis in Alkalibacter saccharofermentans DSM 14828
Subsystem of EMBL GEMs Alkalibacter saccharofermentans DSM 14828, a genome-scale metabolic model of Alkalibacter saccharofermentans DSM 14828. It holds 4 reactions and 4 genes.
The model file names no subsystems; reactions are grouped by the subsystem or pathway that their identifiers have in BiGG, VMH, KEGG or MetaCyc, so a group may be only a fragment of its pathway.

reaction | equation | compartment | EC | gene rule | PMID
Acyl Carrier Protein Synthase | CoA + H2O => 2 H+ + Pantetheine 4'-phosphate + Adenosine 3',5'-bisphosphate | cytosol | 3.6.1.- | WP_073271434.1 | -
2C-methyl-D-erythritol 2,4 cyclodiphosphate dehydratase | 2-C-methyl-D-erythritol 2,4-cyclodiphosphate + H+ + Ferredoxin (reduced form 4:2) => 1-hydroxy-2-methyl-2-(E)-butenyl 4-diphosphate + H2O + Ferredoxin (oxidized form 4:2) | cytosol | - | WP_073269344.1 | -
5,10-methylenetetrahydrofolate reductase (FADH2) | FADH2 + H+ + 5,10-Methylenetetrahydrofolate => 5-Methyltetrahydrofolate + FAD | cytosol | 1.7.99.5 | WP_073270747.1 | -
Phosphopantothenate-cysteine ligase | D-4'-Phosphopantothenate + CTP + L-Cysteine => N-((R)-4-Phosphopantothenoyl)-L-cysteine + CDP + H+ + Phosphate | cytosol | 6.3.2.5 | WP_073270952.1 | -

Genes: WP_073271434.1, WP_073269344.1, WP_073270747.1, WP_073270952.1